N(7)-methylguanine-tRNA biosynthesis in Athene cunicularia

Class: tRNA modification. Proteins placed by automatic annotation (unreviewed entries).

Other members. Genes: WDR4 (A0A663N7N5)
